A KEGG organism pathway
Organism: Salinicoccus halodurans (Prokaryotes > Bacteria > Bacilli > Salinicoccus)
The steps and any description are KEGG's general ones. This genome's genes are matched to them by orthology.

[Reaction sequence 1]
1. Carbamoyl phosphate + L-Ornithine => L-Citrulline. Carbamoyl phosphate + L-Ornithine <=> Orthophosphate + L-Citrulline (R01398, EC 2.1.3.3). Catalysed by ornithine carbamoyltransferase: AAT16_00970.
2. L-Citrulline + L-Aspartate => N-(L-Arginino)succinate. ATP + L-Citrulline + L-Aspartate <=> AMP + Diphosphate + N-(L-Arginino)succinate (R01954, EC 6.3.4.5). Catalysed by argininosuccinate synthase: AAT16_07045.
3. N-(L-Arginino)succinate => L-Arginine + Fumarate. N-(L-Arginino)succinate <=> Fumarate + L-Arginine (R01086, EC 4.3.2.1). Catalysed by argininosuccinate lyase: AAT16_07050.

[Reaction sequence 2 (genes listed for only part of it)]
1. Ammonia => L-Glutamine. ATP + L-Glutamate + Ammonia <=> ADP + Orthophosphate + L-Glutamine (R00253, EC 6.3.1.2). Catalysed by glutamine synthetase: AAT16_01110, AAT16_12450, AAT16_12495.
2. L-Glutamine => Carbamoyl phosphate. 2 ATP + L-Glutamine + HCO3- + H2O <=> 2 ADP + Orthophosphate + L-Glutamate + Carbamoyl phosphate (R00575, EC 6.3.5.5). Catalysed by carbamoyl-phosphate synthase large subunit: AAT16_05505; carbamoyl-phosphate synthase small subunit: AAT16_05500.
3. Carbamoyl phosphate => L-Citrulline. Reaction R01398 (AAT16_00970), as in step 1 of reaction sequence 1.
4. L-Citrulline => N-(L-Arginino)succinate. Reaction R01954 (AAT16_07045), as in step 2 of reaction sequence 1.
5. N-(L-Arginino)succinate => L-Arginine. Reaction R01086 (AAT16_07050), as in step 3 of reaction sequence 1.
6. L-Arginine => CO2 + Ammonia. Reaction R13308. No gene is listed for this step.

[Further reactions]
L-Arginine => L-Ornithine + Urea. L-Arginine + H2O <=> L-Ornithine + Urea (R00551, EC 3.5.3.1). Catalysed by arginase: AAT16_01925.
L-Glutamate <=> Ammonia. L-Glutamate + NAD+ + H2O <=> 2-Oxoglutarate + Ammonia + NADH + H+ (R00243, EC 1.4.1.2). Catalysed by glutamate dehydrogenase: AAT16_03215, AAT16_03220.
L-Glutamine => Ammonia. L-Glutamine + H2O <=> L-Glutamate + Ammonia (R00256, EC 3.5.1.2, 6.3.5.5). Catalysed by carbamoyl-phosphate synthase large subunit: AAT16_05505; carbamoyl-phosphate synthase small subunit: AAT16_05500; phosphoribosylformylglycinamidine synthase subunit PurQ / glutaminase: AAT16_05030.
Urea => Ammonia + HCO3-. Urea + 2 H2O <=> HCO3- + 2 Ammonia (R13420, EC 3.5.1.5). Catalysed by urease subunit alpha: ureC (AAT16_11250); urease subunit beta: AAT16_11255; urease subunit gamma: AAT16_11260.
2-Oxoglutarate => L-Glutamate. L-Aspartate + 2-Oxoglutarate <=> Oxaloacetate + L-Glutamate (R00355, EC 2.6.1.1). Catalysed by aspartate aminotransferase: AAT16_07530.

This pathway is Arginine biosynthesis - Salinicoccus halodurans.
KEGG pathway shv00220
Class: Metabolism > Amino acid metabolism

[Modules complete in this genome]
Arginine biosynthesis, ornithine => arginine (M00844)
